Organism: Rattus norvegicus (translated from human by orthology)
Evidence: text mining, prediction, high-throughput screens or automatic expansion of pathway diagrams; not curated as such by hand

Text-mined or predicted regulation:
1. Transcription factors without a cited paper, each regulates transcription of [this gene product]: Mitf, Prdm14 [PAZAR, DoRothEA confidence D]

Target: Or9g20
Identifier: D3ZVQ4